Pathway: Integrated stress response (ISR) signaling pathway - Maylandia zebra (zebra mbuna)
KEGG pathway mze04156
Organism: Maylandia zebra (zebra mbuna) (Eukaryotes > Animals > Fishes > other Teleostei)
Projected from a reference pathway through KEGG orthologs, so not all of it need apply to this organism.
Class: Cellular Processes > Cell growth and death

## Genes
eif2s1b (101487831): translation initiation factor 2 subunit 1 [K03237]
eif2s2 (101480306): translation initiation factor 2 subunit 2 [K03238]
eif2b1 (101474634): translation initiation factor eIF-2B subunit alpha [K03239]
eif2b5 (101468255): translation initiation factor eIF-2B subunit epsilon [K03240]
eif2b3 (101475015): translation initiation factor eIF-2B subunit gamma [K03241]
eif2s3 (101469468): translation initiation factor 2 subunit 3 [K03242]
eif2b4 (101472286): translation initiation factor eIF-2B subunit delta [K03680]
eif2b2 (101486741): translation initiation factor eIF-2B subunit beta [K03754]
hspa9 (101484508): stress-70 protein, mitochondrial [K04043]
hspd1 (101471832): 60 kDa heat shock protein, mitochondrial [K04077; EC 5.6.1.7]
hsp90aa1.2 (101474541): heat shock protein HSP 90-alpha [K04079]
hsp90aa1.1 (101475013): heat shock protein HSP 90-alpha 1 [K04079]
hsp90ab1 (101486975): heat shock protein HSP 90-beta [K04079]
atf4a (101464981): cyclic AMP-dependent transcription factor ATF-4 [K04374]
atf4b (101475680): cyclic AMP-dependent transcription factor ATF-4 [K04374]
ddit3 (101473986): DNA damage-inducible transcript 3 protein isoform X1 [K04452]
hdr (101465040): tumor necrosis factor receptor superfamily member 10B isoform X1 [K04722]
tnfrsfa (101466428): tumor necrosis factor receptor superfamily member 10A [K04722]
101472635: serine\/threonine-protein phosphatase PP1-beta catalytic subunit [K06269; EC 3.1.3.16]
ppp1cab (101477095): protein phosphatase 1, catalytic subunit, alpha isozyme b [K06269; EC 3.1.3.16]
101477322: serine\/threonine-protein phosphatase PP1-beta catalytic subunit [K06269; EC 3.1.3.16]
ppp1caa (101477563): protein phosphatase 1, catalytic subunit, alpha isozyme a [K06269; EC 3.1.3.16]
ppp1cc (101478362): serine/threonine-protein phosphatase PP1-gamma catalytic subunit [K06269; EC 3.1.3.16]
101486750: serine\/threonine-protein phosphatase PP1-beta catalytic subunit [K06269; EC 3.1.3.16]
mtor (101471360): serine/threonine-protein kinase mTOR [K07203; EC 2.7.11.1]
rptor (101472178): regulatory-associated protein of mTOR isoform X1 [K07204]
chac1 (101470863): glutathione-specific gamma-glutamylcyclotransferase 1 [K07232; EC 4.3.2.7]
101481696: glutathione-specific gamma-glutamylcyclotransferase 1 [K07232; EC 4.3.2.7]
chac2 (101485568): glutathione-specific gamma-glutamylcyclotransferase 2 [K07232; EC 4.3.2.7]
mlst8 (101472270): target of rapamycin complex subunit LST8 [K08266]
ddit4 (101479643): DNA-damage-inducible transcript 4 [K08270]
101485451: DNA-damage-inducible transcript 4 [K08270]
zgc:92606 (101467473): gamma-aminobutyric acid receptor-associated protein-like 1 [K08341]
gabarapl2 (101471919): gamma-aminobutyric acid receptor-associated protein-like 2 [K08341]
101473761: gamma-aminobutyric acid receptor-associated protein-like 2 [K08341]
gabarapa (101483169): gamma-aminobutyric acid receptor-associated protein [K08341]
112435145: gamma-aminobutyric acid receptor-associated protein-like 2 [K08341]
lonp1 (101475120): lon protease homolog, mitochondrial [K08675; EC 3.4.21.53]
eif2ak3 (101480980): eukaryotic translation initiation factor 2-alpha kinase 3 [K08860; EC 2.7.11.1]
atf3 (101479779): cyclic AMP-dependent transcription factor ATF-3 [K09032]
atf5b (101467119): uncharacterized protein atf5b [K09044]
101482715: endoplasmic reticulum chaperone BiP-like [K09490; EC 5.6.1.10]
hspa5 (101486440): endoplasmic reticulum chaperone BiP [K09490; EC 5.6.1.10]
106674485: endoplasmic reticulum chaperone BiP [K09490; EC 5.6.1.10]
112431538: endoplasmic reticulum chaperone BiP-like [K09490; EC 5.6.1.10]
telo2 (101471500): telomere length regulation protein TEL2 homolog [K11137]
APK84_gt06 (26037636): tRNA Met [K14230]
akt1s1 (101481934): proline-rich AKT1 substrate 1 [K16184]
eif2ak1 (101482844): eukaryotic translation initiation factor 2-alpha kinase 1 isoform X1 [K16194; EC 2.7.11.1]
101480023: eukaryotic translation initiation factor 2-alpha kinase [K16195; EC 2.7.11.1]
101480319: interferon-induced, double-stranded RNA-activated protein kinase [K16195; EC 2.7.11.1]
101480895: interferon-induced, double-stranded RNA-activated protein kinase isoform X2 [K16195; EC 2.7.11.1]
eif2ak4 (101476929): eIF-2-alpha kinase GCN2 isoform X1 [K16196; EC 2.7.11.1]
ppp1r15b (101464720): protein phosphatase 1 regulatory subunit 15B [K17558]
101481200: protein phosphatase 1 regulatory subunit 15B [K17558]
trib3 (101479520): tribbles homolog 2 [K19518]
grb10b (101472205): growth factor receptor-bound protein 10 isoform X1 [K20064]
101472778: growth factor receptor-bound protein 10 isoform X1 [K20064]
si:dkeyp-97e7.9 (101469358): DEP domain-containing mTOR-interacting protein [K20402]
deptor (101486738): DEP domain-containing mTOR-interacting protein [K20402]
101471847: TELO2-interacting protein 1 homolog [K20403]
fgf21 (101485258): fibroblast growth factor 21 [K22429]
chchd2 (101479499): coiled-coil-helix-coiled-coil-helix domain-containing protein 2 [K22758]
chchd10 (101482224): coiled-coil-helix-coiled-coil-helix domain-containing protein 10, mitochondrial [K22759]
oma1 (101464148): metalloendopeptidase OMA1, mitochondrial isoform X1 [K23010; EC 3.4.24.-]
